A KEGG organism pathway
Organism: Mycolicibacterium sp. HK-90 (Prokaryotes > Bacteria > Actinomycetota > Mycolicibacterium)
Genes are placed on KEGG's reference pathway by orthology. The organism may not use every step.

Reaction sequence 1:
(1) L-Ornithine <=> L-Glutamate 5-semialdehyde. L-Ornithine + 2-Oxoglutarate <=> L-Glutamate 5-semialdehyde + L-Glutamate (R00667, EC 2.6.1.13). Catalysed by ornithine--oxo-acid transaminase: rocD (QU592_06485).
(2) L-Glutamate 5-semialdehyde <=> (S)-1-Pyrroline-5-carboxylate. L-Glutamate 5-semialdehyde <=> (S)-1-Pyrroline-5-carboxylate + H2O (R03314). Non-enzymatic.
(3) (S)-1-Pyrroline-5-carboxylate <=> L-Proline. L-Proline + NAD+ <=> (S)-1-Pyrroline-5-carboxylate + NADH + H+ (R01248, EC 1.5.1.2). Catalysed by pyrroline-5-carboxylate reductase: proC (QU592_04935). Alternatively: L-Proline + NADP+ <=> (S)-1-Pyrroline-5-carboxylate + NADPH + H+ (R01251, EC 1.5.1.2). Catalysed by pyrroline-5-carboxylate reductase: proC.
(4) L-Proline => (S)-1-Pyrroline-5-carboxylate. L-Proline + Quinone <=> (S)-1-Pyrroline-5-carboxylate + Hydroquinone (R01253, EC 1.5.5.2). Catalysed by proline dehydrogenase: QU592_23050.

Reaction sequence 2:
(1) L-Glutamate => L-Glutamyl 5-phosphate. ATP + L-Glutamate <=> ADP + L-Glutamyl 5-phosphate (R00239, EC 2.7.2.11). Catalysed by glutamate 5-kinase: proB (QU592_20305).
(2) L-Glutamyl 5-phosphate => L-Glutamate 5-semialdehyde. L-Glutamate 5-semialdehyde + Orthophosphate + NADP+ <=> L-Glutamyl 5-phosphate + NADPH + H+ (R03313, EC 1.2.1.41). Catalysed by glutamate-5-semialdehyde dehydrogenase: QU592_20250.
(3) L-Glutamate 5-semialdehyde <=> (S)-1-Pyrroline-5-carboxylate. L-Glutamate 5-semialdehyde <=> (S)-1-Pyrroline-5-carboxylate + H2O (R03314). Non-enzymatic.
(4) (S)-1-Pyrroline-5-carboxylate <=> L-Proline. Reaction R01251 (proC), as in step 3 of reaction sequence 1.

Reaction sequence 3 (genes listed for only part of it):
(1) L-Arginine => L-Ornithine. L-Arginine + H2O <=> L-Ornithine + Urea (R00551, EC 3.5.3.1). Catalysed by arginase: QU592_11570. Alternatively: L-Arginine + 2 H2O <=> L-Ornithine + CO2 + 2 Ammonia (R13308, EC 3.5.3.27). Catalysed by arginine dihydrolase: QU592_06490.
(2) L-Ornithine => Putrescine. Reaction R00670. No gene is listed for this step.

Reaction sequence 4 (genes listed for only part of it):
(1) Putrescine => N-Acetylputrescine. Reaction R01156. No gene is listed for this step.
(2) N-Acetylputrescine => N4-Acetylaminobutanal. N-Acetylputrescine + H2O + Oxygen <=> N4-Acetylaminobutanal + Ammonia + Hydrogen peroxide (R04025, EC 1.4.3.4). Catalysed by monoamine oxidase: QU592_04050, QU592_08620, QU592_09550, QU592_10650, QU592_17380.
(3) N4-Acetylaminobutanal => 4-Acetamidobutanoate. N4-Acetylaminobutanal + NAD+ + H2O <=> 4-Acetamidobutanoate + NADH + H+ (R05050, EC 1.2.1.3). Catalysed by aldehyde dehydrogenase (NAD+): QU592_01355, QU592_01435, QU592_02660, QU592_02705, QU592_10405, QU592_11905, QU592_12975, QU592_14245, QU592_21280, QU592_21330, QU592_26590.
(4) 4-Acetamidobutanoate => 4-Aminobutanoate. Reaction R01987. No gene is listed for this step.

Further reactions:
L-Arginine => Agmatine. L-Arginine <=> Agmatine + CO2 (R00566, EC 4.1.1.19). Catalysed by arginine decarboxylase: QU592_01185.
L-Glutamate 5-semialdehyde => L-Glutamate. L-Glutamate 5-semialdehyde + NADP+ + H2O <=> L-Glutamate + NADPH + H+ (R13148, EC 1.2.1.88). Catalysed by 1-pyrroline-5-carboxylate dehydrogenase: pruA (QU592_23055).
4-Guanidinobutanamide => 4-Guanidinobutanoate. 4-Guanidinobutanamide + H2O <=> 4-Guanidinobutanoate + Ammonia (R03180, EC 3.5.1.4). Catalysed by amidase: QU592_01895, QU592_06095, QU592_06990, QU592_08050, QU592_11835, QU592_16455, QU592_19890, QU592_29955.
4-Guanidinobutanoate <=> 4-Aminobutanoate. 4-Guanidinobutanoate + H2O <=> 4-Aminobutanoate + Urea (R01990, EC 3.5.3.7). Catalysed by guanidinobutyrase: speB (QU592_28760).
Agmatine => N-Carbamoylputrescine. Agmatine + H2O <=> N-Carbamoylputrescine + Ammonia (R01416, EC 3.5.3.12). Catalysed by agmatine deiminase: QU592_01840.
N-Carbamoylputrescine => Putrescine. N-Carbamoylputrescine + H2O <=> Putrescine + CO2 + Ammonia (R01152, EC 3.5.1.53). Catalysed by N-carbamoylputrescine amidase: QU592_01835.
4-Aminobutyraldehyde => 4-Aminobutanoate. 4-Aminobutyraldehyde + NADP+ + H2O <=> 4-Aminobutanoate + NADPH + H+ (R01986, EC 1.2.1.3). Catalysed by aldehyde dehydrogenase (NAD+): QU592_01355, QU592_01435, QU592_02660, QU592_02705, QU592_10405, QU592_11905, QU592_12975, QU592_14245, QU592_21280, QU592_21330, QU592_26590.
4-Aminobutyraldehyde => 4-Aminobutanoate. 4-Aminobutyraldehyde + NAD+ + H2O <=> 4-Aminobutanoate + NADH + H+ (R02549, EC 1.2.1.3). Catalysed by aldehyde dehydrogenase (NAD+): QU592_01355, QU592_01435, QU592_02660, QU592_02705, QU592_10405, QU592_11905, QU592_12975, QU592_14245, QU592_21280, QU592_21330, QU592_26590.
Creatinine => N-Methylhydantoin. Creatinine + H2O <=> N-Methylhydantoin + Ammonia (R02922, EC 3.5.4.21). Catalysed by cytosine/creatinine deaminase: QU592_20615.
L-Glutamate 5-semialdehyde => L-Glutamate. L-Glutamate 5-semialdehyde + NAD+ + H2O <=> L-Glutamate + NADH + H+ (R00245, EC 1.2.1.88). Catalysed by 1-pyrroline-5-carboxylate dehydrogenase: pruA.
(S)-1-Pyrroline-5-carboxylate => L-Glutamate. (S)-1-Pyrroline-5-carboxylate + NAD+ + 2 H2O <=> L-Glutamate + NADH + H+ (R00707, EC 1.2.1.88). Catalysed by 1-pyrroline-5-carboxylate dehydrogenase: pruA.
L-1-Pyrroline-3-hydroxy-5-carboxylate => Hydroxyproline. Hydroxyproline + NAD+ <=> L-1-Pyrroline-3-hydroxy-5-carboxylate + NADH + H+ (R03291, EC 1.5.1.2). Catalysed by pyrroline-5-carboxylate reductase: proC.
L-1-Pyrroline-3-hydroxy-5-carboxylate => Hydroxyproline. Hydroxyproline + NADP+ <=> L-1-Pyrroline-3-hydroxy-5-carboxylate + NADPH + H+ (R03293, EC 1.5.1.2). Catalysed by pyrroline-5-carboxylate reductase: proC.
L-4-Hydroxyglutamate semialdehyde => L-erythro-4-Hydroxyglutamate. L-erythro-4-Hydroxyglutamate + NADH + H+ <=> L-4-Hydroxyglutamate semialdehyde + NAD+ + H2O (R05051, EC 1.2.1.88). Catalysed by 1-pyrroline-5-carboxylate dehydrogenase: pruA.
L-1-Pyrroline-3-hydroxy-5-carboxylate => L-erythro-4-Hydroxyglutamate. L-1-Pyrroline-3-hydroxy-5-carboxylate + NAD+ + 2 H2O <=> L-erythro-4-Hydroxyglutamate + NADH + H+ (R04444, EC 1.2.1.88). Catalysed by 1-pyrroline-5-carboxylate dehydrogenase: pruA.
L-1-Pyrroline-3-hydroxy-5-carboxylate => L-erythro-4-Hydroxyglutamate. L-1-Pyrroline-3-hydroxy-5-carboxylate + NADP+ + 2 H2O <=> L-erythro-4-Hydroxyglutamate + NADPH + H+ (R04445, EC 1.2.1.88). Catalysed by 1-pyrroline-5-carboxylate dehydrogenase: pruA.

Other genes on the map:
speB (QU592_05240): (GenBank) agmatinase [K25365; EC 3.5.3.7, 3.5.3.10]
speB (QU592_16770): (GenBank) agmatinase [K25365; EC 3.5.3.7, 3.5.3.10]
speB (QU592_19580): (GenBank) agmatinase [K25365; EC 3.5.3.7, 3.5.3.10]
speB (QU592_19690): (GenBank) agmatinase [K25365; EC 3.5.3.7, 3.5.3.10]

Compounds on the reference map, across all species:
Peptide; S-Adenosyl-L-methionine; Pyruvate; L-Glutamate; Glyoxylate; L-Arginine; L-Ornithine; Urea; Putrescine; L-Proline; Agmatine; Sarcosine; p-Coumaroyl-CoA; Creatine; Spermidine; 4-Aminobutanoate; Feruloyl-CoA; 5-Aminopentanoate; N-Carbamoylputrescine; L-Aspartate 4-semialdehyde; Nitric oxide; 4-Aminobutyraldehyde; Guanidinoacetate; Spermine; D-Proline; Creatinine; Homocarnosine; 1,3-Diaminopropane; 4-Guanidinobutanoate; N-Carbamoylsarcosine; 5-Amino-2-oxopentanoic acid; S-Adenosylmethioninamine; Hydroxyproline; L-Glutamate 5-semialdehyde; N-Acetyl-L-glutamate 5-semialdehyde; Nopaline; Phosphocreatine; N-Methylhydantoin; 4-Guanidinobutanal; N-Acetylputrescine; 4-Acetamidobutanoate; 4-Guanidinobutanamide; Phosphoguanidinoacetate; L-Glutamyl 5-phosphate; N2-Succinyl-L-arginine; Norspermidine; N2-Succinyl-L-ornithine; 1-Pyrroline-2-carboxylate; 5-Guanidino-2-oxopentanoate; (S)-1-Pyrroline-5-carboxylate; Octopine; L-1-Pyrroline-3-hydroxy-5-carboxylate; trans-3-Hydroxy-L-proline; N-Succinyl-L-glutamate; N-Succinyl-L-glutamate 5-semialdehyde; N(omega)-Hydroxyarginine; N4-Acetylaminobutanal; L-4-Hydroxyglutamate semialdehyde; L-Arginine phosphate; (4R)-4-Hydroxy-2-oxoglutarate; L-erythro-4-Hydroxyglutamate; Feruloylputrescine; gamma-L-Glutamylputrescine; gamma-Glutamyl-gamma-aminobutyraldehyde; 4-(L-gamma-Glutamylamino)butanoate; Carboxyspermidine; Carboxynorspermidine; p-Coumaroylputrescine; cis-3-Hydroxy-L-proline; N1-(3-Aminopropyl)agmatine; N1-[(S)-3-amino-3-carboxypropyl]agmatine

Name of this pathway: Arginine and proline metabolism - Mycolicibacterium sp. HK-90
KEGG pathway myh00330
Class: Metabolism > Amino acid metabolism

Modules complete in this genome:
Proline biosynthesis, glutamate => proline (M00015)
Proline degradation, proline => glutamate (M00970)
Proline metabolism (M00972)

Related pathways:
Citrate cycle (TCA cycle); Arginine biosynthesis; Alanine, aspartate and glutamate metabolism; Glycine, serine and threonine metabolism; Cysteine and methionine metabolism; Lysine degradation; beta-Alanine metabolism; D-Amino acid metabolism; Glutathione metabolism; Glyoxylate and dicarboxylate metabolism; Butanoate metabolism; Pantothenate and CoA biosynthesis
